MapMan bin: not assigned > no ontology > BSD domain-containing protein
Species: Eucalyptus grandis
Database: MapMan bin assignment (MapMan 3, Phytozome 201)
Identifier: 35.1.8
Parent bin: not assigned > no ontology

Genes assigned to this bin (7):
LOC104414932, LOC104418424, LOC104421021, LOC104425736, LOC104447795, LOC104453871, LOC104457031
